Organism: Setaria viridis
Source: MapMan bin assignment (PLAZA 5.0)

Genes assigned to this bin (2):
- LOC117833308 (arginine-specific demethylase JMJ22)
- LOC117838296 (lysine-specific demethylase JMJ21)

MapMan bin: Chromatin organisation > post-translational histone modification > histone lysine methylation > JmjC group histone demethylase activities > histone demethylase (JMJD6)
Identifier: 12.3.3.8.3
Parent bin: Chromatin organisation > post-translational histone modification > histone lysine methylation > JmjC group histone demethylase activities
